Renin secretion - Dipodomys ordii (Ord's kangaroo rat)
KEGG pathway dord04924
Organism: Dipodomys ordii (Ord's kangaroo rat) (Eukaryotes > Animals > Mammals > Rodents)
Projected from a reference pathway through KEGG orthologs, so not all of it need apply to this organism.
Class: Organismal Systems > Endocrine system

The aspartyl-protease renin is the key regulator of the renin-angiotensin-aldosterone system, which is critically involved in extracellular fluid volume and blood pressure homeostasis of the body. Renin is synthesized, stored in, and released into circulation by the juxtaglomerular (JG) cells of the kidney. Secretion of renin from JG cells at the organ level is controlled by the four main mechanisms: the sympathetic nervous system, the local JG apparatus baroreflex, the macula densa mechanism, and several hormones acting locally within the JG apparatus. Renin secretion at the level of renal JG cells appears to be controlled mainly by classic second messengers, namely cAMP, cGMP, and free cytosolic calcium concentration. While cAMP generally stimulates renin release and the intracellular calcium concentration suppresses the exocytosis of renin, the effects of cGMP in the regulation of the renin system are more complex as it both may stimulate or inhibit renin release.

Interactions and regulation (reference wiring, genes placed by orthology):
- L-Adrenaline activates Adrb2/Adrb3.
- Adrb2/Adrb3 activates Gnas/105991667 [GNAS].
- Gnas/105991667 [GNAS] activates Adcy5/Adcy6.
- Adcy5/Adcy6 activates 3',5'-Cyclic AMP.
- 3',5'-Cyclic AMP activates Prkacb/Prkaca.
- Prkacb/Prkaca activates Creb1 and Kcnma1.
- Creb1 induces expression of Ren.
- L-Noradrenaline activates Adrb2/Adrb3.
- Prostaglandin E2 activates Ptger2/Ptger4.
- Ptger2/Ptger4 activates Gnas/105991667 [GNAS].
- Adenosine activates Adora1.
- Adora1 activates Gnai1/Gnai2/Gnai3.
- Gnai1/Gnai2/Gnai3 inhibits Adcy5/Adcy6.
- Adcyap1 activates Adcyap1r1.
- Adcyap1r1 activates Gnas/105991667 [GNAS].
- Aqp1 indirectly activates Ptger2/Ptger4.
- Calcium cation inhibits Adcy5/Adcy6.
- Edn2/Edn3 activates Ednra.
- Ednra activates Gnaq.
- Ednra inhibits Kcnj2.
- Gnaq activates Plcb2 group (Plcb2, Plcb1, Plcb4, Plcb3).
- Plcb2 group activates D-myo-Inositol 1,4,5-trisphosphate.
- D-myo-Inositol 1,4,5-trisphosphate activates Itpr1/Itpr2/Itpr3.
- Agtr1 activates Angiotensin II.
- Agtr1 activates Gnaq.
- Calcium cation activates Pde1a/Pde1b/Pde1c and Calml3 group (Calml3, Calml5, Calml4, Calm1, Calm2, Calml6, Calm3).
- Calml3 group activates Ppp3ca group (Ppp3ca, Ppp3cb, Ppp3cc, Ppp3r1, Ppp3r2).
- Nitric oxide activates Gucy1a2 group (Gucy1a2, Gucy1a1, Gucy1b1, 105999722 [GUCY1B]).
- Gucy1a2 group activates 3',5'-Cyclic GMP.
- 3',5'-Cyclic GMP inhibits Pde3b.
- Nppa activates Npr1.
- Npr1 activates 3',5'-Cyclic GMP.

Genes:
- Ace (105998512): angiotensin-converting enzyme [K01283; EC 3.4.15.1]
- 105998551: angiotensin-converting enzyme-like [K01283; EC 3.4.15.1]
- Ctsb (105991593): cathepsin B [K01363; EC 3.4.22.1]
- Ren (105986474): renin [K01380; EC 3.4.23.15]
- Calml3 (105980475): calmodulin-like protein 3 [K02183]
- Calml5 (105980483): calmodulin-like protein 5 [K02183]
- Calml4 (105982262): calmodulin-like protein 4 isoform X1 [K02183]
- Calm1 (105984794): calmodulin [K02183]
- Calm2 (105986867): calmodulin [K02183]
- Calml6 (105997102): LOW QUALITY PROTEIN: calmodulin-like protein 6 [K02183]
- Calm3 (105998081): calmodulin [K02183]
- Adrb2 (105992589): adrenergic receptor beta-2 [K04142]
- Adrb3 (105991603): adrenergic receptor beta-3 [K04143]
- Agtr1 (105996000): type-1 angiotensin II receptor [K04166]
- Ednra (105995687): endothelin receptor type A [K04197]
- Ptger2 (105982609): prostaglandin E receptor 2 [K04259]
- Ptger4 (105987330): prostaglandin E receptor 4 [K04261]
- Adora1 (105986458): adenosine receptor A1 [K04265]
- Prkacb (105987133): cAMP-dependent protein kinase catalytic subunit beta isoform X1 [K04345; EC 2.7.11.11]
- Prkaca (105999274): cAMP-dependent protein kinase catalytic subunit alpha [K04345; EC 2.7.11.11]
- Ppp3ca (105991204): serine/threonine-protein phosphatase 2B catalytic subunit alpha isoform [K04348; EC 3.1.3.16]
- Ppp3cb (105992663): serine/threonine-protein phosphatase 2B catalytic subunit beta isoform [K04348; EC 3.1.3.16]
- Ppp3cc (105999437): serine/threonine-protein phosphatase 2B catalytic subunit gamma isoform isoform X1 [K04348; EC 3.1.3.16]
- Adcyap1r1 (105999967): pituitary adenylate cyclase-activating polypeptide type I receptor [K04587]
- Gnai1 (105992957): guanine nucleotide-binding protein G(i) subunit alpha [K04630]
- Gnai2 (105994573): guanine nucleotide-binding protein G(i) subunit alpha [K04630]
- Gnai3 (105997470): guanine nucleotide-binding protein G(i) subunit alpha [K04630]
- Gnas (105991666): guanine nucleotide-binding protein G(s) subunit alpha isoform X1 [K04632]
- 105991667: neuroendocrine secretory protein 55-like [K04632]
- Gnaq (105987253): guanine nucleotide-binding protein G(q) subunit alpha [K04634]
- Cacna1c (105991064): voltage-dependent L-type calcium channel subunit alpha-1C [K04850]
- Cacna1d (105996591): voltage-dependent L-type calcium channel subunit alpha-1D isoform X1 [K04851]
- Cacna1f (105997824): voltage-dependent L-type calcium channel subunit alpha-1F [K04853]
- Cacna1s (105986412): voltage-dependent L-type calcium channel subunit alpha-1S [K04857]
- Kcnma1 (105992679): potassium large conductance calcium-activated channel subfamily M alpha member 1 [K04936]
- Itpr1 (105981338): inositol 1,4,5-trisphosphate receptor type 1 isoform X1 [K04958]
- Itpr2 (106001099): inositol 1,4,5-trisphosphate receptor type 2 isoform X1 [K04959]
- Itpr3 (105999871): inositol 1,4,5-trisphosphate receptor type 3 isoform X1 [K04960]
- Kcnj2 (106003043): potassium inwardly-rectifying channel subfamily J member 2 [K04996]
- Clca1 (105987054): calcium-activated chloride channel regulator 1 [K05027]
- Clca2 (105987112): calcium-activated chloride channel regulator 2 [K05028]
- Edn3 (105991664): endothelin-3 [K05227]
- Adcyap1 (105984634): pituitary adenylate cyclase-activating polypeptide [K05262]
- Plcb2 (105981148): 1-phosphatidylinositol 4,5-bisphosphate phosphodiesterase beta-2 [K05858; EC 3.1.4.11]
- Plcb1 (105981715): 1-phosphatidylinositol 4,5-bisphosphate phosphodiesterase beta-1 isoform X1 [K05858; EC 3.1.4.11]
- Plcb4 (105981749): 1-phosphatidylinositol 4,5-bisphosphate phosphodiesterase beta-4 [K05858; EC 3.1.4.11]
- Plcb3 (105989246): 1-phosphatidylinositol 4,5-bisphosphate phosphodiesterase beta-3 [K05858; EC 3.1.4.11]
- Creb1 (105980592): cyclic AMP-responsive element-binding protein 1 isoform X1 [K05870]
- Ppp3r1 (105990202): calcineurin subunit B type 1 [K06268]
- Ppp3r2 (105990787): calcineurin subunit B type 2 [K06268]
- Adcy5 (105987907): adenylate cyclase type 5 [K08045; EC 4.6.1.1]
- Adcy6 (105987548): adenylate cyclase type 6 [K08046; EC 4.6.1.1]
- Agt (105984546): angiotensinogen [K09821]
- Aqp1 (105999954): aquaporin-1 [K09864]
- Gucy1a2 (105980723): guanylate cyclase soluble subunit alpha-2 [K12318; EC 4.6.1.2]
- Gucy1a1 (105995912): guanylate cyclase soluble subunit alpha-3 [K12318; EC 4.6.1.2]
- Gucy1b1 (105995942): guanylate cyclase soluble subunit beta-1 [K12319; EC 4.6.1.2]
- 105999722: guanylate cyclase soluble subunit beta-2-like [K12319; EC 4.6.1.2]
- Npr1 (105984966): atrial natriuretic peptide receptor 1 [K12323; EC 4.6.1.2]
- Nppa (105997441): natriuretic peptide A [K12334]
- Pde3b (105999173): cGMP-inhibited 3',5'-cyclic phosphodiesterase B [K13296; EC 3.1.4.17]
- Pde1a (105996524): calcium/calmodulin-dependent 3',5'-cyclic nucleotide phosphodiesterase 1A [K13755; EC 3.1.4.17]
- Pde1b (105997936): calcium/calmodulin-dependent 3',5'-cyclic nucleotide phosphodiesterase 1B [K13755; EC 3.1.4.17]
- Pde1c (105999983): calcium/calmodulin-dependent 3',5'-cyclic nucleotide phosphodiesterase 1C [K13755; EC 3.1.4.17]
- Orai1 (105990658): calcium release-activated calcium channel protein 1 [K16056]
- Edn2 (105986113): endothelin-2 [K16367]
- Prkg2 (105988515): cGMP-dependent protein kinase 2 isoform X1 [K19477; EC 2.7.11.12]
